Glutamine biosynthesis in Fluviibacter phosphoraccumulans ICHIAU1

Genome GCF_009938305.1 (Betaproteobacteria); 6 of 6 orthologous groups present.

- GdhA, Glutamate dehydrogenase (COG0334; EC 1.4.1.2;EC 1.4.1.4): ICHIAU1_RS07210 (WP_162050142.1, 447 aa)
  L-glutamate + NAD(+) + H2O = 2-oxoglutarate + NH4(+) + NADH + H(+); L-glutamate + NADP(+) + H2O = 2-oxoglutarate + NH4(+) + NADPH + H(+)
- GlnA, Glutamine synthetase (COG0174; EC 6.3.1.2): ICHIAU1_RS04245 (WP_162050664.1, 470 aa)
  L-glutamate + NH4(+) + ATP = L-glutamine + ADP + phosphate + H(+)
- GltB1, Glutamate synthase domain 1 (COG0067; EC 1.4.1.13): ICHIAU1_RS02175 (WP_162050851.1, 1558 aa)
  2 L-glutamate + NADP(+) = L-glutamine + 2-oxoglutarate + NADPH + H(+)
- GltB2, Glutamate synthase domain 2 (COG0069; EC 1.4.1.13): ICHIAU1_RS02175 (WP_162050851.1, 1558 aa), ICHIAU1_RS04155 (WP_202930739.1, 570 aa)
  2 L-glutamate + NADP(+) = L-glutamine + 2-oxoglutarate + NADPH + H(+)
- GltB3, Glutamate synthase domain 3 (COG0070; EC 1.4.1.13): ICHIAU1_RS02175 (WP_162050851.1, 1558 aa)
  2 L-glutamate + NADP(+) = L-glutamine + 2-oxoglutarate + NADPH + H(+)
- GltD, NADPH-dependent glutamate synthase small chain (COG0493; EC 1.4.1.13): ICHIAU1_RS02170 (WP_162048916.1, 488 aa)
  2 L-glutamate + NADP(+) = L-glutamine + 2-oxoglutarate + NADPH + H(+)
